One subsystem of EMBL GEMs Paracoccus contaminans RKI 16 01929T LMG 29738T CCM 8701T CIP 111112T, a genome-scale metabolic model of Paracoccus contaminans RKI 16 01929T LMG 29738T CCM 8701T CIP 111112T: 17 reactions and 16 genes.
The model file names no subsystems; reactions are grouped by the subsystem or pathway that their identifiers have in BiGG, VMH, KEGG or MetaCyc, so a group may be only a fragment of its pathway.

1. Alcohol dehydrogenase (ethanol, NADP), EC 1.1.1.1, 1.1.1.184, 1.1.1.2
   Ethanol + NADP+ <-> Acetaldehyde + H+ + NADPH  (cytosol)
   Genes: WP_085379020.1

2. Enolase, EC 4.2.1.11
   D-Glycerate 2-phosphate <-> H2O + Phosphoenolpyruvate  (cytosol)
   Genes: WP_085378634.1

3. Pyruvate kinase, EC 2.7.1.40
   ADP + H+ + Phosphoenolpyruvate -> ATP + Pyruvate  (cytosol)
   Genes: WP_085377661.1 or WP_085377881.1

4. Glycine-cleavage complex, EC 1.8.1.4
   NAD+ + Dihydrolipolprotein -> H+ + NADH + Lipoylprotein  (cytosol)

5. PEPCK re, EC 4.1.1.32
   GTP + Oxaloacetate -> CO2 + GDP + Phosphoenolpyruvate  (cytosol)
   Genes: WP_085377983.1

6. Glucose-6-phosphate isomerase, EC 5.3.1.9
   D-Glucose 6-phosphate <-> D-Fructose 6-phosphate  (cytosol)
   Genes: WP_085377992.1

7. Phosphofructokinase, EC 2.7.1.11
   ATP + D-Fructose 6-phosphate -> ADP + D-Fructose 1,6-bisphosphate + H+  (cytosol)
   Genes: WP_085378726.1

8. Fructose-bisphosphate aldolase, EC 4.1.2.13
   D-Fructose 1,6-bisphosphate <-> Dihydroxyacetone phosphate + Glyceraldehyde 3-phosphate  (cytosol)
   Genes: WP_085376503.1

9. Triose-phosphate isomerase, EC 5.3.1.1
   Dihydroxyacetone phosphate <-> Glyceraldehyde 3-phosphate  (cytosol)
   Genes: WP_085376500.1 or WP_085378888.1

10. Glyceraldehyde-3-phosphate dehydrogenase, EC 1.2.1.59
   Glyceraldehyde 3-phosphate + NAD+ + Phosphate <-> 3-Phospho-D-glyceroyl phosphate + H+ + NADH  (cytosol)
   Genes: WP_085376727.1

11. Glyceraldehyde-3-phosphate dehydrogenase (NAD(P)+) (phosphorylating), EC 1.2.1.59
   3-Phospho-D-glyceroyl phosphate + H+ + NADPH -> Glyceraldehyde 3-phosphate + NADP+ + Phosphate  (cytosol)
   Genes: WP_085376727.1

12. Phosphoglycerate kinase, EC 2.7.2.3
   3-Phospho-D-glycerate + ATP <-> 3-Phospho-D-glyceroyl phosphate + ADP  (cytosol)
   Genes: WP_085376500.1

13. Fructose-bisphosphatase, EC 3.1.3.11
   D-Fructose 1,6-bisphosphate + H2O -> D-Fructose 6-phosphate + Phosphate  (cytosol)
   Genes: WP_085376496.1 or WP_085377420.1

14. Phosphoglycerate mutase, EC 5.4.2.12
   D-Glycerate 2-phosphate <-> 3-Phospho-D-glycerate  (cytosol)
   Genes: WP_085376865.1 or WP_085377746.1

15. Glycogen phosphorylase
   Glycogen + Phosphate -> D-Glucose 1-phosphate  (cytosol)

16. Glucose-1-phosphate adenylyltransferase, EC 2.7.7.27
   ATP + D-Glucose 1-phosphate + H+ -> ADPglucose + Diphosphate  (cytosol)
   Genes: WP_085377912.1

17. Glycogen synthase (ADPGlc), EC 2.4.1.21
   ADPglucose -> ADP + Glycogen + H+  (cytosol)

Subsystem: Glycolysis / Gluconeogenesis